Receptor: PDPN
Organism: Pan troglodytes

Ligands in cell-cell communication lists:
- CLEC1B: listed by ConnectomeDB2025; inferred from the human pair; PMID 17616532, 25458834
- LGALS8: listed by ConnectomeDB2025; inferred from the human pair; PMID 19268462